Organism: Setaria viridis
Source: MapMan bin assignment (PLAZA 5.0)

Genes assigned to this bin (1):
- LOC117845083 (serine/threonine-protein kinase haspin homolog)

MapMan bin: Chromatin organisation > post-translational histone modification > histone phosphorylation > protein kinase (Haspin)
Identifier: 12.3.5.3
Parent bin: Chromatin organisation > post-translational histone modification > histone phosphorylation
